Pathway: Monobactam biosynthesis - Candidatus Chlorohelix allophototropha
KEGG pathway call00261
Organism: Candidatus Chlorohelix allophototropha (Prokaryotes > Bacteria > Chloroflexota > Chlorohelix)
Projected from a reference pathway through KEGG orthologs, so not all of it need apply to this organism.
Class: Metabolism > Biosynthesis of other secondary metabolites

## Reactions
  L-4-Hydroxyphenylglycine + L-Arginine + L-Serine => Nocardicin G. 5 ATP + 3 L-4-Hydroxyphenylglycine + L-Arginine + L-Serine + H2O <=> 5 AMP + 5 Diphosphate + Nocardicin G + L-4-Hydroxyphenylglycyl-L-arginine (R10880). Catalysed by MbtH protein: OZ401_001350.
  L-Aspartate => 4-Phospho-L-aspartate. ATP + L-Aspartate <=> ADP + 4-Phospho-L-aspartate (R00480, EC 2.7.2.4). Catalysed by aspartate kinase: OZ401_002198.
  Pyruvate + L-Aspartate 4-semialdehyde => (2S,4S)-4-Hydroxy-2,3,4,5-tetrahydrodipicolinate. L-Aspartate 4-semialdehyde + Pyruvate <=> (2S,4S)-4-Hydroxy-2,3,4,5-tetrahydrodipicolinate + H2O (R10147, EC 4.3.3.7). Catalysed by 4-hydroxy-tetrahydrodipicolinate synthase: OZ401_004109.

## Other genes on the map
  OZ401_000875: aspartate-semialdehyde dehydrogenase [K00133; EC 1.2.1.11]
  asd (OZ401_002456): aspartate-semialdehyde dehydrogenase [K00133; EC 1.2.1.11]
